Pentose phosphate pathway in Collinsella aerofaciens ERR2230122
Subsystem of AGORA2 Collinsella aerofaciens ERR2230122, a genome-scale metabolic model of Collinsella aerofaciens ERR2230122, version 2.01. It holds 12 reactions and 14 genes.

1. Deoxyribokinase (DRBK), EC 2.7.1.15
   ATP + 2-deoxy-D-ribose -> 2-deoxy-D-ribose 5-phosphate(2-) + ADP + H+  (cytosol)
   Genes: ERR2230122.contigs.RAST.CDS.20

2. 2-Deoxy-D-ribose-5-phosphate acetaldehyde-lyase (DRPAr), EC 4.1.2.4
   2-deoxy-D-ribose 5-phosphate(2-) <-> Acetaldehyde + Glyceraldehyde 3-phosphate  (cytosol)
   Genes: ERR2230122.contigs.RAST.CDS.653

3. 2-dehydro-3-deoxy-D-gluconate-6-phosphate (EDA_R), EC 4.1.2.14
   2-Dehydro-3-deoxy-D-gluconate 6-phosphate <-> Glyceraldehyde 3-phosphate + Pyruvate  (cytosol)
   Genes: ERR2230122.contigs.RAST.CDS.296 and ERR2230122.contigs.RAST.CDS.296

4. Transaldolase (TALA), EC 2.2.1.2
   Glyceraldehyde 3-phosphate + Sedoheptulose 7-phosphate <-> D-Erythrose 4-phosphate + D-Fructose 6-phosphate  (cytosol)
   Genes: ERR2230122.contigs.RAST.CDS.1053 or ERR2230122.contigs.RAST.CDS.1091

5. Sedoheptulose 1,7-bisphosphate D-glyceraldehyde-3-phosphate-lyase (FBA3), EC 4.1.2.13
   Sedoheptulose 1,7-bisphosphate <-> Dihydroxyacetone phosphate + D-Erythrose 4-phosphate  (cytosol)
   Genes: ERR2230122.contigs.RAST.CDS.429

6. Transketolase (TKT2), EC 2.2.1.1
   D-Erythrose 4-phosphate + D-xylulose 5-phosphate(2-) <-> D-Fructose 6-phosphate + Glyceraldehyde 3-phosphate  (cytosol)
   Genes: (ERR2230122.contigs.RAST.CDS.1377 or ERR2230122.contigs.RAST.CDS.1089) or (ERR2230122.contigs.RAST.CDS.1376 or ERR2230122.contigs.RAST.CDS.1090)

7. Transketolase (TKT1), EC 2.2.1.1
   alpha-D-Ribose 5-phosphate + D-xylulose 5-phosphate(2-) <-> Glyceraldehyde 3-phosphate + Sedoheptulose 7-phosphate  (cytosol)
   Genes: (ERR2230122.contigs.RAST.CDS.1089 or ERR2230122.contigs.RAST.CDS.1377) or (ERR2230122.contigs.RAST.CDS.1090 or ERR2230122.contigs.RAST.CDS.1376)

8. ATPSedoheptulose 7-phosphate 1-phosphotransferase (PFK_3), EC 2.7.1.11
   ATP + Sedoheptulose 7-phosphate -> ADP + H+ + Sedoheptulose 1,7-bisphosphate  (cytosol)
   Genes: ERR2230122.contigs.RAST.CDS.1297

9. Ribokinase (RBK), EC 2.7.1.15
   ATP + D-ribose -> ADP + H+ + alpha-D-Ribose 5-phosphate  (cytosol)
   Genes: ERR2230122.contigs.RAST.CDS.20

10. Phosphoribosylpyrophosphate Synthetase (PRPPS), EC 2.7.6.1
   ATP + alpha-D-Ribose 5-phosphate <-> AMP + H+ + 5-Phospho-alpha-D-ribose 1-diphosphate  (cytosol)
   Genes: ERR2230122.contigs.RAST.CDS.409

11. Ribose-5-Phosphate Isomerase (RPI), EC 5.3.1.6
   alpha-D-Ribose 5-phosphate <-> D-ribulose 5-phosphate(2-)  (cytosol)
   Genes: ERR2230122.contigs.RAST.CDS.1528

12. Ribulose 5-Phosphate 3-Epimerase (RPE), EC 5.1.3.1
   D-ribulose 5-phosphate(2-) <-> D-xylulose 5-phosphate(2-)  (cytosol)
   Genes: ERR2230122.contigs.RAST.CDS.1963